Limonene and pinene degradation - Streptomyces lincolnensis
KEGG pathway sls00903
Organism: Streptomyces lincolnensis (Prokaryotes > Bacteria > Actinomycetota > Streptomyces)
Derived from the reference map by orthology, which does not show that the pathway is active here.
Class: Metabolism > Metabolism of terpenoids and polyketides

## Reactions
(3S,6R)-6-Isopropenyl-3-methyl-2-oxo-oxepanone => (5R)-6-Hydroxy-5-isopropenyl-2-methylhexanoate. (3S,6R)-6-Isopropenyl-3-methyl-2-oxo-oxepanone + H2O <=> (5R)-6-Hydroxy-5-isopropenyl-2-methylhexanoate (R06391, EC 3.1.1.83). Catalysed by epsilon-lactone hydrolase: SLINC_0027.
(4R,7R)-4-Isopropenyl-7-methyl-2-oxo-oxepanone => (3R)-6-Hydroxy-3-isopropenyl-heptanoate. (4R,7R)-4-Isopropenyl-7-methyl-2-oxo-oxepanone + H2O <=> (3R)-6-Hydroxy-3-isopropenyl-heptanoate (R06390, EC 3.1.1.83). Catalysed by epsilon-lactone hydrolase: SLINC_0027.
Perillyl aldehyde => Perillic acid. Perillyl aldehyde + H2O + NAD+ <=> Perillic acid + NADH + H+ (R06366, EC 1.2.1.3). Catalysed by aldehyde dehydrogenase (NAD+): SLINC_0085, SLINC_0529, SLINC_0879, SLINC_1944, SLINC_2658, SLINC_4743, SLINC_5296.
(3S,6S)-6-Isopropenyl-3-methyl-2-oxo-oxepanone => (5S)-6-Hydroxy-5-isopropenyl-2-methylhexanoate. (3S,6S)-6-Isopropenyl-3-methyl-2-oxo-oxepanone + H2O <=> (5S)-6-Hydroxy-5-isopropenyl-2-methylhexanoate (R06393, EC 3.1.1.83). Catalysed by epsilon-lactone hydrolase: SLINC_0027.
(4S,7R)-4-Isopropenyl-7-methyl-2-oxo-oxepanone => (3S)-6-Hydroxy-3-isopropenyl-heptanoate. (4S,7R)-4-Isopropenyl-7-methyl-2-oxo-oxepanone + H2O <=> (3S)-6-Hydroxy-3-isopropenyl-heptanoate (R06392, EC 3.1.1.83). Catalysed by epsilon-lactone hydrolase: SLINC_0027.
